L-serine biosynthesis in Cimex lectularius

Class: Amino-acid biosynthesis. Proteins placed by automatic annotation (unreviewed entries).

Sub-pathway: L-serine from 3-phospho-D-glycerate
Step 1 of 3: phosphoglycerate dehydrogenase (EC 1.1.1.95). Genes: LOC106670783 (A0A8I6S691)
  (2R)-3-phosphoglycerate + NAD(+) = 3-phosphooxypyruvate + NADH + H(+) [RHEA:12641]
Step 2 of 3: phosphoserine transaminase (EC 2.6.1.52). Genes: 106664323 (A0A8I6TD36)
  O-phospho-L-serine + 2-oxoglutarate = 3-phosphooxypyruvate + L-glutamate [RHEA:14329]
  4-(phosphooxy)-L-threonine + 2-oxoglutarate = (R)-3-hydroxy-2-oxo-4-phosphooxybutanoate + L-glutamate [RHEA:16573]

Not placed at a step:
Other members. Genes: 106669363 (A0A7E4RXJ1)
